A KEGG organism pathway
Organism: Thermodesulfobacterium geofontis (Prokaryotes > Bacteria > Thermodesulfobacteriota > Thermodesulfobacterium)
Genes are placed on KEGG's reference pathway by orthology. The organism may not use every step.

## Interactions and regulation (reference wiring, genes placed by orthology)
Key: -> activation, -| inhibition, => induced expression, =| repressed expression, --- binding, -+- dissociation, ..> indirect effect, -/- lost interaction, ... state change.
beta-Lactam antibiotics -| TOPB45_0239 [mrcA]; TOPB45_1553 [mrdA]; the complex of TOPB45_0227 [acrB] + TOPB45_0226 [acrA] + TOPB45_1071 [tolC]/TOPB45_0228 [oprM]
beta-Lactam antibiotics -> TOPB45_0574 [ampG] (indirect effect)
TOPB45_0574 [ampG] -> TOPB45_0235 [nagZ] (indirect effect)

## Genes
TOPB45_0574: major facilitator superfamily MFS_1 [K08218]
TOPB45_0235: Beta-N-acetylhexosaminidase [K01207; EC 3.2.1.52]
TOPB45_0226: efflux transporter, RND family, MFP subunit [K03585]
TOPB45_0227: transporter, hydrophobe/amphiphile efflux-1 (HAE1) family [K18138]
TOPB45_0228: RND efflux system, outer membrane lipoprotein, NodT family [K18139]
TOPB45_1071: outer membrane efflux protein [K12340]
TOPB45_0239: penicillin-binding protein, 1A family [K05366; EC 2.4.99.28, 3.4.16.4]
TOPB45_1553: penicillin-binding protein 2 [K05515; EC 3.4.16.4]

This pathway is beta-Lactam resistance - Thermodesulfobacterium geofontis.
KEGG pathway top01501
Class: Human Diseases > Drug resistance: antimicrobial
